(R)-pantothenate biosynthesis in Vagococcus entomophilus

Class: Cofactor biosynthesis. Proteins placed by automatic annotation (unreviewed entries).

Sub-pathway: (R)-pantoate from 3-methyl-2-oxobutanoate
Step 2 of 2: 2-dehydropantoate 2-reductase (EC 1.1.1.169). Genes: CBF30_09005 (A0A430AHE8)
  (R)-pantoate + NADP(+) = 2-dehydropantoate + NADPH + H(+) [RHEA:16233]
